L-homocysteine biosynthesis in Salegentibacter holothuriorum

Class: Amino-acid biosynthesis. Proteins placed by automatic annotation (unreviewed entries).

Sub-pathway: L-homocysteine from S-adenosyl-L-homocysteine
Step 1 of 1: adenosylhomocysteinase (EC 3.13.2.1). Genes: ahcY (SAMN05660776_1269, A0A1T5BKK8)
  S-adenosyl-L-homocysteine + H2O = L-homocysteine + adenosine [RHEA:21708]
